One subsystem of EMBL GEMs Dietzia maris DSM 43672, a genome-scale metabolic model of Dietzia maris DSM 43672: 3 reactions and 8 genes.
The model file names no subsystems; reactions are grouped by the subsystem or pathway that their identifiers have in BiGG, VMH, KEGG or MetaCyc, so a group may be only a fragment of its pathway.

1. Acyl-CoA dehydrogenase (butanoyl-CoA), EC 1.3.99.2
   Crotonoyl-CoA + H+ + NADH -> Butanoyl-CoA + NAD+  (cytosol)
   Genes: WP_007628917.1 or WP_061228903.1 or WP_061229016.1 or WP_063935152.1 or WP_063935343.1

2. Acyl-CoA dehydrogenase (hexanoyl-CoA), EC 1.3.1.44
   H+ + Trans-Hex-2-enoyl-CoA + NADH -> Hexanoyl-CoA (n-C6:0CoA) + NAD+  (cytosol)
   Genes: WP_007628917.1 or WP_061229016.1

3. Fatty acid  CoA ligase  tetradecanoate
   ATP + CoA + Tetradecanoate (n-C14:0) -> AMP + Diphosphate + Tetradecanoyl-CoA (n-C14:0CoA)  (cytosol)
   Genes: WP_061915394.1 or WP_063935149.1 or WP_063935493.1

Genes: WP_007628917.1, WP_061228903.1, WP_061229016.1, WP_063935152.1, WP_063935343.1, WP_061915394.1, WP_063935149.1, WP_063935493.1

Subsystem: Fatty Acid Degradation